Organism: Planctopirus limnophila DSM 3776. Proteins placed by automatic annotation (unreviewed entries).

Sub-pathway: UDP from UMP (UMPK route)
Step 1 of 1: UMP kinase (EC 2.7.4.22). Genes: pyrH (Plim_3192, D5STH7)
  UMP + ATP = UDP + ADP [RHEA:24400]

Sub-pathway: CTP from UDP
Step 2 of 2: CTP synthase (glutamine hydrolyzing) (EC 6.3.4.2). Genes: pyrG (Plim_1716, D5SXH9)
  UTP + L-glutamine + ATP + H2O = CTP + L-glutamate + ADP + phosphate + 2 H(+) [RHEA:26426]
  L-glutamine + H2O = L-glutamate + NH4(+) [RHEA:15889]
  UTP + NH4(+) + ATP = CTP + ADP + phosphate + 2 H(+) [RHEA:16597]

Pathway: CTP biosynthesis via de novo pathway (pyrimidine metabolism) in Planctopirus limnophila DSM 3776.
